Organism: Rattus norvegicus (translated from human by orthology)
Evidence: text mining, prediction, high-throughput screens or automatic expansion of pathway diagrams; not curated as such by hand

Text-mined or predicted regulation:
Transcription factors without a cited paper, each regulates transcription of [this gene product]: A0A8I5ZMQ8 [ENCODE-proximal, PAZAR, DoRothEA confidence D]; A6HTZ6 [ENCODE-proximal]; Ets1, Hnf4a, Tfap2c [PAZAR, DoRothEA confidence D]

Target: Pigo
Identifier: A0A8I5ZR91